NAD(+) biosynthesis in Thermosinus thermophiluss DSM 23256

Class: Cofactor biosynthesis. Proteins placed by automatic annotation (unreviewed entries).

Sub-pathway: nicotinate D-ribonucleotide from nicotinate
Step 1 of 1: nicotinate phosphoribosyltransferase (EC 6.3.4.21); nicotinate-nucleotide diphosphorylase (carboxylating) (EC 2.4.2.19). Genes: SAMN05660235_01388 (A0A1G7KML9)
  5-phospho-alpha-D-ribose 1-diphosphate + nicotinate + ATP + H2O = nicotinate beta-D-ribonucleotide + ADP + phosphate + diphosphate [RHEA:36163]
  nicotinate beta-D-ribonucleotide + CO2 + diphosphate = quinolinate + 5-phospho-alpha-D-ribose 1-diphosphate + 2 H(+) [RHEA:12733]

Sub-pathway: deamido-NAD(+) from nicotinate D-ribonucleotide
Step 1 of 1: nicotinate-nucleotide adenylyltransferase (EC 2.7.7.18). Genes: nadD (SAMN05660235_00841, A0A1G7JB62)
  nicotinate beta-D-ribonucleotide + ATP + H(+) = deamido-NAD(+) + diphosphate [RHEA:22860]

Sub-pathway: NAD(+) from deamido-NAD(+) (L-Gln route)
Step 1 of 1: NAD(+) synthase (glutamine-hydrolyzing) (EC 6.3.5.1). Genes: nadE (SAMN05660235_01349, A0A1G7KIE4)
  deamido-NAD(+) + L-glutamine + ATP + H2O = L-glutamate + AMP + diphosphate + NAD(+) + H(+) [RHEA:24384]
